DTDP-L-rhamnose biosynthesis in Gracilimonas mengyeensis

Class: Carbohydrate biosynthesis. Proteins placed by automatic annotation (unreviewed entries).

Member: dTDP-4-dehydrorhamnose 3,5-epimerase (EC 5.1.3.13). Genes: SAMN06265219_11315 (A0A521EPG2)
  dTDP-4-dehydro-6-deoxy-alpha-D-glucose = dTDP-4-dehydro-beta-L-rhamnose [RHEA:16969]
Member: dTDP-4-dehydrorhamnose reductase (EC 1.1.1.133). Genes: SAMN06265219_11314 (A0A521EPH1)
  dTDP-beta-L-rhamnose + NADP(+) = dTDP-4-dehydro-beta-L-rhamnose + NADPH + H(+) [RHEA:21796]
